Phospholipid metabolism in Cryobacterium arcticum

Class: Lipid metabolism. Proteins placed by automatic annotation (unreviewed entries).

Other members. Genes: PA27867_1145 (A0A1B1BHP2), PA27867_1557 (A0A1B1BIX8), CTB96_11875 (A0A317ZLX2), pgsA (CTB96_07320, A0A317ZUE8)
